# Protein modification > phosphorylation > STE protein kinase superfamily

Organism: Oropetium thomaeum
Source: MapMan bin assignment (PLAZA 5.0)

Protein modification > phosphorylation > STE protein kinase superfamily > protein kinase (MAPKK) (9):
Ot_Chr10_g24975 Ot_Chr1_g19369 Ot_Chr2_g17269 Ot_Chr2_g23406 Ot_Chr3_g19437 Ot_Chr4_g00557 Ot_Chr4_g08000 Ot_Chr4_gn35810 Ot_Chr5_gn36458

Protein modification > phosphorylation > STE protein kinase superfamily > protein kinase (MAP3K-MEKK) (17):
Ot_Chr1_g21200, Ot_Chr4_g01009, Ot_Chr1_g04342, Ot_Chr4_g08071, Ot_Chr6_g12351, Ot_Chr9_g02299, Ot_Chr1_gn31129, Ot_Un112_gn39998, Ot_Chr4_g07664, Ot_Chr1_g11447, Ot_Chr6_g01955, Ot_Chr5_g04010, Ot_Chr2_g05974, Ot_Chr6_g20848, Ot_Chr7_g22427, Ot_Chr4_g00768, Ot_Chr2_g06272

Protein modification > phosphorylation > STE protein kinase superfamily > protein kinase (MAP4K) (7):
Ot_Chr1_g04466, Ot_Chr1_g18380, Ot_Chr1_g21637, Ot_Chr2_g23435, Ot_Chr4_g07602, Ot_Chr4_g21354, Ot_Chr7_g13425

Protein modification > phosphorylation > STE protein kinase superfamily > protein kinase (MAP3K-WNK) (7):
Ot_Chr5_g15273, Ot_Chr7_gn38409, Ot_Chr7_g23037, Ot_Chr7_g16605, Ot_Chr1_g21163, Ot_Chr7_g16670, Ot_Chr2_g22141

Identifier: 18.4.2
Parent bin: Protein modification > phosphorylation
Child terms with annotated genes: Protein modification > phosphorylation > STE protein kinase superfamily > protein kinase (MAPKK) (9); Protein modification > phosphorylation > STE protein kinase superfamily > protein kinase (MAP3K-MEKK) (17); Protein modification > phosphorylation > STE protein kinase superfamily > protein kinase (MAP4K) (7); Protein modification > phosphorylation > STE protein kinase superfamily > protein kinase (MAP3K-WNK) (7)
